Pathway: Thiamine metabolism - Clostridioides difficile 630
KEGG pathway pdc00730
Organism: Clostridioides difficile 630 (Prokaryotes > Bacteria > Clostridia > Clostridioides)
Derived from the reference map by orthology, which does not show that the pathway is active here.
Class: Metabolism > Metabolism of cofactors and vitamins

## Thiamine salvage pathway, HMP/HET => TMP (module M00899, complete in this genome)
Step 1: 5-(2-Hydroxyethyl)-4-methylthiazole => 4-Methyl-5-(2-phosphooxyethyl)thiazole. ATP + 5-(2-Hydroxyethyl)-4-methylthiazole <=> ADP + 4-Methyl-5-(2-phosphooxyethyl)thiazole (R04448, EC 2.7.1.50). Catalysed by hydroxyethylthiazole kinase: thiM (CDIF630_01775).
Step 2: New starting compound: 4-Amino-5-hydroxymethyl-2-methylpyrimidine => 4-Amino-2-methyl-5-(phosphooxymethyl)pyrimidine. ATP + 4-Amino-5-hydroxymethyl-2-methylpyrimidine <=> ADP + 4-Amino-2-methyl-5-(phosphooxymethyl)pyrimidine (R03471, EC 2.7.1.49). Catalysed by hydroxymethylpyrimidine/phosphomethylpyrimidine kinase: thiD (CDIF630_01774).
Step 3: 4-Amino-2-methyl-5-(phosphooxymethyl)pyrimidine => 4-Amino-5-hydroxymethyl-2-methylpyrimidine diphosphate. ATP + 4-Amino-2-methyl-5-(phosphooxymethyl)pyrimidine <=> ADP + 4-Amino-5-hydroxymethyl-2-methylpyrimidine diphosphate (R04509, EC 2.7.4.7). Catalysed by hydroxymethylpyrimidine/phosphomethylpyrimidine kinase: thiD.
Step 4: 4-Amino-5-hydroxymethyl-2-methylpyrimidine diphosphate + 4-Methyl-5-(2-phosphooxyethyl)thiazole => Thiamin monophosphate. 4-Amino-5-hydroxymethyl-2-methylpyrimidine diphosphate + 4-Methyl-5-(2-phosphooxyethyl)thiazole <=> Diphosphate + Thiamin monophosphate (R03223, EC 2.5.1.3). Catalysed by thiamine-phosphate pyrophosphorylase: thiE1 (CDIF630_01776), thiE2 (CDIF630_01894).

## Thiamine biosynthesis, prokaryotes, AIR (+ DXP/tyrosine) => TMP/TPP (module M00127, partly present)
Step 1: Sulfur-carrier protein => Adenylyl-[sulfur-carrier protein]. Sulfur-carrier protein + ATP <=> Adenylyl-[sulfur-carrier protein] + Diphosphate (R07459, EC 2.7.7.73). Catalysed by sulfur carrier protein ThiS adenylyltransferase: thiF (CDIF630_01891).
Step 2: Adenylyl-[sulfur-carrier protein] => Thiocarboxy-[sulfur-carrier protein]. [Enzyme]-S-sulfanylcysteine + Adenylyl-[sulfur-carrier protein] + Reduced acceptor <=> AMP + Thiocarboxy-[sulfur-carrier protein] + [Enzyme]-cysteine + Acceptor (R07461, EC 2.8.1.4). Catalysed by tRNA uracil 4-sulfurtransferase: thiI (CDIF630_00872).
Step 3: New starting compound: L-Tyrosine => Iminoglycine. L-Tyrosine + S-Adenosyl-L-methionine + Reduced acceptor <=> Iminoglycine + 4-Cresol + 5'-Deoxyadenosine + L-Methionine + Acceptor (R10246, EC 4.1.99.19). Catalysed by 2-iminoacetate synthase: thiH1 (CDIF630_01893), thiH2 (CDIF630_02387).
Step 4: 1-Deoxy-D-xylulose 5-phosphate + Iminoglycine + Thiocarboxy-[sulfur-carrier protein] => 2-[(2R,5Z)-2-Carboxy-4-methylthiazol-5(2H)-ylidene]ethyl phosphate. 1-Deoxy-D-xylulose 5-phosphate + Iminoglycine + Thiocarboxy-[sulfur-carrier protein] <=> 2-[(2R,5Z)-2-Carboxy-4-methylthiazol-5(2H)-ylidene]ethyl phosphate + Sulfur-carrier protein + 2 H2O (R10247, EC 2.8.1.10). Catalysed by thiazole synthase: thiG (CDIF630_01892).
Step 5: 2-[(2R,5Z)-2-Carboxy-4-methylthiazol-5(2H)-ylidene]ethyl phosphate => 2-(2-Carboxy-4-methylthiazol-5-yl)ethyl phosphate. Reaction R09977. No gene is listed for this step.
Step 6: New starting compound: Aminoimidazole ribotide => 4-Amino-2-methyl-5-(phosphooxymethyl)pyrimidine. Aminoimidazole ribotide + S-Adenosyl-L-methionine <=> 4-Amino-2-methyl-5-(phosphooxymethyl)pyrimidine + 5'-Deoxyadenosine + L-Methionine + Formate + CO (R03472, EC 4.1.99.17). Catalysed by phosphomethylpyrimidine synthase: thiC (CDIF630_01889).
Step 7: 4-Amino-2-methyl-5-(phosphooxymethyl)pyrimidine => 4-Amino-5-hydroxymethyl-2-methylpyrimidine diphosphate. Reaction R04509 (thiD), as in step 3 of module M00899.
Step 8: 4-Amino-5-hydroxymethyl-2-methylpyrimidine diphosphate + 2-(2-Carboxy-4-methylthiazol-5-yl)ethyl phosphate => Thiamin monophosphate. 4-Amino-5-hydroxymethyl-2-methylpyrimidine diphosphate + 2-(2-Carboxy-4-methylthiazol-5-yl)ethyl phosphate <=> Thiamin monophosphate + Diphosphate + CO2 (R10712, EC 2.5.1.3). Catalysed by thiamine-phosphate pyrophosphorylase: thiE1, thiE2.
Step 9: Thiamin monophosphate => Thiamin diphosphate. Reaction R00617. No gene is listed for this step.

## Further reactions
- Thiamin monophosphate => Thiamine. Thiamin monophosphate + H2O <=> Thiamine + Orthophosphate (R02135, EC 3.1.3.100). Catalysed by ribosome biogenesis GTPase / thiamine phosphate phosphatase: CDIF630_02829, rsgA (CDIF630_03668).
- Thiamine => Thiamin diphosphate. ATP + Thiamine <=> AMP + Thiamin diphosphate (R00619, EC 2.7.6.2). Catalysed by thiamine pyrophosphokinase: thiN (CDIF630_02827).
- Thiamin diphosphate => Thiamin monophosphate. Thiamin diphosphate + H2O <=> Thiamin monophosphate + Orthophosphate (R00615, EC 3.6.1.-). Catalysed by ribosome biogenesis GTPase / thiamine phosphate phosphatase: CDIF630_02829, rsgA.
- Thiamin diphosphate => Thiamin triphosphate. Thiamin diphosphate + ADP <=> Thiamin triphosphate + AMP (R11319, EC 2.7.4.3). Catalysed by adenylate kinase: adk (CDIF630_00160).
- D-Glyceraldehyde 3-phosphate + Pyruvate => 1-Deoxy-D-xylulose 5-phosphate. Pyruvate + D-Glyceraldehyde 3-phosphate <=> 1-Deoxy-D-xylulose 5-phosphate + CO2 (R05636, EC 2.2.1.7). Catalysed by 1-deoxy-D-xylulose-5-phosphate synthase: dxs (CDIF630_01356).
- [Enzyme]-cysteine + L-Cysteine => [Enzyme]-S-sulfanylcysteine. [Enzyme]-cysteine + L-Cysteine <=> [Enzyme]-S-sulfanylcysteine + L-Alanine (R07460, EC 2.8.1.7). Catalysed by cysteine desulfurase: iscS1 (CDIF630_00871), iscS2 (CDIF630_01432).

## Modules complete in this genome
- Thiamine salvage pathway, HMP/HET => TMP (M00899)
